One subsystem of EMBL GEMs Marinobacter salarius R9SW1, a genome-scale metabolic model of Marinobacter salarius R9SW1: 76 reactions and 46 genes.
The model file names no subsystems; reactions are grouped by the subsystem or pathway that their identifiers have in BiGG, VMH, KEGG or MetaCyc, so a group may be only a fragment of its pathway.

- AMP + ATP <=> 2 ADP in the cytosol. Adenylate kinase (EC 2.7.4.3), encoded by adk.
- AMP + GTP <=> ADP + GDP in the cytosol. Adentylate kinase (GTP) (EC 2.7.4.4), encoded by adk.
- ATP => CAMP + Diphosphate in the cytosol. Adenylate cyclase (EC 4.6.1.1), no gene assigned.
- CAMP + H2O => AMP + H+ in the cytosol. 3',5'-cyclic-nucleotide phosphodiesterase (EC 3.1.4.53), encoded by WP_041336142.1 or WP_052479496.1 or WP_052479659.1.
- 2 ATP + H+ => P1,P4-Bis(5'-adenosyl) tetraphosphate + Diphosphate in the cytosol. Ap4A synthetase (EC 2.7.7), no gene assigned.
- P1,P4-Bis(5'-adenosyl) tetraphosphate + H2O => 2 ADP + 2 H+ in the cytosol. Ap4A hydrolase (EC 3.6.1.41), encoded by WP_036210987.1.
- ATP + H+ + H2O => ITP + Ammonium in the cytosol. ATP amine hydrolysis (spontaneous) (EC 3.5.4.18), spontaneous (no gene).
- AMP + ITP <=> ADP + IDP in the cytosol. Adentylate kinase (ITP), encoded by adk.
- H2O + ITP => H+ + IDP + Phosphate in the cytosol. Nucleoside-triphosphatase (ITP) (EC 3.6.1.5), encoded by WP_041332404.1.
- H2O + ITP => H+ + IMP + Diphosphate in the cytosol. Nucleoside triphosphate pyrophosphorylase (itp) (EC 3.6.1.8), encoded by WP_041332631.1.
- H2O + IMP => Inosine + Phosphate in the cytosol. 5'-nucleotidase (IMP) (EC 3.1.3.5), encoded by surE.
- ATP + Inosine => ADP + H+ + IMP in the cytosol. Insosine kinase (EC 2.7.1.73), no gene assigned.
- Cytosine + H+ + H2O => Ammonium + Uracil in the cytosol. Cytosine deaminase (EC 3.5.4.1), encoded by WP_041334295.1.
- Phosphate + Uridine <=> Alpha-D-Ribose 1-phosphate + Uracil in the cytosol. Pyrimidine-nucleoside phosphorylase (uracil) (EC 2.4.2.3), no gene assigned.
- H+ + NADH + O2 + Uracil => NAD+ + Ureidoacrylate peracid in the cytosol. Pyrimidine oxygenase, encoded by WP_041336425.1 and WP_052479469.1.
- H2O + Ureidoacrylate peracid => Carbamate + H+ + Peroxyaminoacrylate in the cytosol. Peroxyureidoacrylate hydrolase (EC 3.5.1.110), encoded by WP_052479367.1.
- Carbamate + 2 H+ => CO2 + Ammonium in the cytosol. Carbamate deaminase (EC 4.2.1.104), spontaneous (no gene).
- NADH + Peroxyaminoacrylate => 3-Aminoacrylate + H2O + NAD+ in the cytosol. Peroxyaminoacrylate reductase, encoded by WP_041332589.1.
- 3-Aminoacrylate + H+ + H2O => Malonate semialdehyde + Ammonium in the cytosol. 3-aminoacrylate hydrolase (EC 3.5.1.-), encoded by WP_041333956.1.
- 5-Phospho-alpha-D-ribose 1-diphosphate + Uracil => Diphosphate + UMP in the cytosol. Uracil phosphoribosyltransferase (EC 2.4.2.9), encoded by pyrR.
- H2O + UMP => Phosphate + Uridine in the cytosol. 5'-nucleotidase (UMP) (EC 3.1.3.5), encoded by WP_041333621.1 or surE.
- ATP + UMP <=> ADP + UDP in the cytosol. UMP kinase (EC 2.7.4.4), encoded by pyrH.
- 2 GTP => 2 Diphosphate + Cyclic diguanosine monophosphate in the cytosol. Diguanylate cyclase, encoded by WP_007155700.1 or WP_036202825.1 or MARSALSMR5_RS16370 or WP_041332457.1 or WP_041332501.1 or WP_041332983.1 or WP_041333485.1 or WP_041334688.1 or WP_052479348.1 or WP_082040660.1.
- GTP + H+ + H2O => Ammonium + XTP in the cytosol. GTP amine hydrolysis (spontaneous), spontaneous (no gene).
- H2O + XTP => H+ + Diphosphate + Xanthosine 5'-phosphate in the cytosol. Nucleoside triphosphate pyrophosphorylase (xtp) (EC 3.6.1.66), encoded by WP_041332631.1.
- H2O + Xanthosine 5'-phosphate => Phosphate + Xanthosine in the cytosol. 5'-nucleotidase (XMP) (EC 3.1.3.5), encoded by WP_041333621.1 or surE.
- Guanine + H+ + H2O => Ammonium + Xanthine in the cytosol. Guanine deaminase (EC 3.5.4.3), encoded by WP_041336680.1 or WP_082040491.1 or WP_082040508.1.
- H2O + NAD+ + Xanthine => H+ + NADH + Urate in the cytosol. Xanthine dehydrogenase (EC 1.17.1.4), encoded by WP_041336745.1 or WP_082040492.1 or WP_082040540.1 or WP_082040541.1 or (WP_041332572.1 and WP_041334463.1).
- H2O + 5-Phosphoguanylyl(3->5)guanosine => 2 GMP + H+ in the cytosol. Linear diguanylate phosphodiesterase, no gene assigned.
- ATP + GMP <=> ADP + GDP in the cytosol. Guanylate kinase (GMP:ATP) (EC 2.7.4.8), encoded by WP_036203170.1 or WP_041334936.1.
- GMP + H2O => Guanosine + Phosphate in the cytosol. 5'-nucleotidase (GMP) (EC 3.1.3.5), encoded by WP_041333621.1 or surE.
- ATP + Guanosine => ADP + GMP + H+ in the cytosol. Guanosine kinase (EC 2.7.1.73), no gene assigned.
- ATP + GDP <=> ADP + GTP in the cytosol. Nucleoside-diphosphate kinase (ATP:GDP) (EC 2.7.4.6), encoded by adk.
- ATP + UDP <=> ADP + UTP in the cytosol. Nucleoside-diphosphate kinase (ATP:UDP) (EC 2.7.4.6), encoded by adk.
- H2O + UTP => H+ + Diphosphate + UMP in the cytosol. Nucleoside triphosphate pyrophosphorylase (utp) (EC 3.6.1.8), encoded by WP_041335064.1.
- ATP + H+ + Nicotinate D-ribonucleotide <=> Deamino-NAD+ + Diphosphate in the cytosol. Nicotinate-nucleotide adenylyltransferase (EC 2.7.7.18), encoded by MARSALSMR5_RS13130 or WP_041333424.1.
- CMP + H2O => Cytidine + Phosphate in the cytosol. 5'-nucleotidase (CMP) (EC 3.1.3.91), encoded by WP_041333621.1 or surE.
- AMP + H2O => Adenosine + Phosphate in the cytosol. 5'-nucleotidase (AMP) (EC 3.1.3.5), encoded by WP_041333621.1 or surE.
- Adenosine + ATP => ADP + AMP + H+ in the cytosol. Adenosine kinase (EC 2.7.1.74), encoded by adk.
- GTP + H2O => GDP + H+ + Phosphate in the cytosol. Nucleoside-triphosphatase (GTP) (EC 3.6.5.6), encoded by WP_041332404.1.
- GTP + H2O => GMP + H+ + Diphosphate in the cytosol. Nucleoside triphosphate pyrophosphorylase (gtp) (EC 3.6.1.8), encoded by WP_041335064.1.
- ATP + H2O => AMP + H+ + Diphosphate in the cytosol. Nucleoside triphosphate pyrophosphorylase (atp) (EC 3.6.1.8), encoded by WP_041335064.1.
- ADP + Reduced thioredoxin => DADP + H2O + Oxidized thioredoxin in the cytosol. Ribonucleoside-diphosphate reductase (ADP) (EC 1.17.4.1), encoded by trxA or WP_041333162.1.
- ATP + DAMP <=> ADP + DADP in the cytosol. Deoxyadenylate kinase (EC 2.7.4.3), encoded by adk or WP_041333984.1.
- ATP + DADP <=> ADP + DATP in the cytosol. Nucleoside-diphosphate kinase (ATP:dADP) (EC 2.7.4.6), encoded by adk.
- DATP + H+ + H2O => DITP + Ammonium in the cytosol. DATP amine hydrolysis (spontaneous), spontaneous (no gene).
- DITP + H2O => DIMP + H+ + Diphosphate in the cytosol. Nucleoside triphosphate pyrophosphorylase (ditp) (EC 3.6.1.66), encoded by WP_041332631.1.
- DIMP + H2O => Deoxyinosine + Phosphate in the cytosol. 5'-nucleotidase (dIMP), encoded by yfbR or surE.
- Deoxyinosine + Phosphate <=> 2-Deoxy-D-ribose 1-phosphate + Hypoxanthine in the cytosol. Purine-nucleoside phosphorylase (Deoxyinosine) (EC 2.4.2.4), no gene assigned.
- Deoxyadenosine + Phosphate <=> 2-Deoxy-D-ribose 1-phosphate + Adenine in the cytosol. Purine-nucleoside phosphorylase (Deoxyadenosine) (EC 2.4.2.1), no gene assigned.
- H2O + Hypoxanthine + NAD+ => H+ + NADH + Xanthine in the cytosol. Hypoxanthine dehydrogenase (EC 1.17.1.4), encoded by WP_041336745.1 or WP_082040492.1 or WP_082040540.1 or WP_082040541.1 or (WP_041332572.1 and WP_041334463.1).
- DATP + H2O => DAMP + H+ + Diphosphate in the cytosol. Nucleoside triphosphate pyrophosphorylase (datp) (EC 3.6.1.19), encoded by WP_041335064.1.
- DAMP + H2O => Deoxyadenosine + Phosphate in the cytosol. 5'-nucleotidase (dAMP) (EC 3.1.3.89), encoded by yfbR or WP_041333621.1 or surE.
- GDP + Reduced thioredoxin => DGDP + H2O + Oxidized thioredoxin in the cytosol. Ribonucleoside-diphosphate reductase (GDP) (EC 1.17.4.1), encoded by trxA or WP_041333162.1.
- ATP + DGMP <=> ADP + DGDP in the cytosol. Deoxyguanylate kinase (dGMP:ATP) (EC 2.7.4.8), encoded by WP_036203170.1 or WP_041334936.1.
- ATP + DGDP <=> ADP + DGTP in the cytosol. Nucleoside-diphosphate kinase (ATP:dGDP) (EC 2.7.4.6), encoded by adk.
- DGTP + H2O => DGMP + H+ + Diphosphate in the cytosol. Nucleoside triphosphate pyrophosphorylase (dgtp) (EC 3.6.1.19), encoded by WP_041335064.1.
- DGMP + H2O => Deoxyguanosine + Phosphate in the cytosol. 5'-nucleotidase (dGMP) (EC 3.1.3.89), encoded by yfbR or WP_041333621.1 or surE.
- Reduced thioredoxin + UDP => DUDP + H2O + Oxidized thioredoxin in the cytosol. Ribonucleoside-diphosphate reductase (UDP) (EC 1.17.4.1), encoded by trxA or WP_041333162.1.
- ATP + DUDP <=> ADP + DUTP in the cytosol. Nucleoside-diphosphate kinase (ATP:dUDP) (EC 2.7.4.6), encoded by adk.
- DUTP + H2O => DUMP + H+ + Diphosphate in the cytosol. DUTP diphosphatase (EC 3.6.1.23), encoded by dut.
- DUMP + H2O => Deoxyuridine + Phosphate in the cytosol. 5'-nucleotidase (dUMP) (EC 3.1.3.89), encoded by yfbR or WP_041333621.1 or surE.
- ATP + Deoxyuridine => ADP + DUMP + H+ in the cytosol. Deoxyuridine kinase (ATP:Deoxyuridine) (EC 2.7.1.21), no gene assigned.
- DUMP + 5,10-Methylenetetrahydrofolate => 7,8-Dihydrofolate + DTMP in the cytosol. Thymidylate synthase (EC 2.1.1.45), no gene assigned.
- ATP + DTMP <=> ADP + DTDP in the cytosol. DTMP kinase (EC 2.7.4.9), no gene assigned.
- ATP + DTDP <=> ADP + DTTP in the cytosol. Nucleoside-diphosphate kinase (ATP:dTDP) (EC 2.7.4.6), encoded by adk.
- DTTP + H2O => DTMP + H+ + Diphosphate in the cytosol. Nucleoside triphosphate pyrophosphorylase (dttp) (EC 3.6.1.19), encoded by WP_041335064.1.
- DTMP + H2O => Phosphate + Thymidine in the cytosol. 5'-nucleotidase (dTMP) (EC 3.1.3.89), encoded by yfbR or WP_041333621.1 or surE.
- ATP + Thymidine => ADP + DTMP + H+ in the cytosol. Thymidine kinase (ATP:thymidine) (EC 2.7.1.21), no gene assigned.
- ATP + CDP <=> ADP + CTP in the cytosol. Nucleoside-diphosphate kinase (ATP:CDP) (EC 2.7.4.6), encoded by adk.
- CTP + H2O => CDP + H+ + Phosphate in the cytosol. Nucleoside-triphosphatase (CTP) (EC 3.6.1.5), encoded by WP_041332404.1.
- CDP + Reduced thioredoxin => DCDP + H2O + Oxidized thioredoxin in the cytosol. Ribonucleoside-diphosphate reductase (CDP) (EC 1.17.4.1), encoded by trxA or WP_041333162.1.
- ATP + DCDP <=> ADP + DCTP in the cytosol. Nucleoside-diphosphate kinase (ATP:dCDP) (EC 2.7.4.6), encoded by adk.
- DCTP + H2O => DCMP + H+ + Diphosphate in the cytosol. Nucleoside triphosphate pyrophosphorylase (dctp) (EC 3.6.1.65), encoded by WP_041335064.1.
- DCMP + H2O => Deoxycytidine + Phosphate in the cytosol. 5'-nucleotidase (dCMP) (EC 3.1.3.89), encoded by yfbR or WP_041333621.1 or surE.
- CTP + H2O => CMP + H+ + Diphosphate in the cytosol. Nucleoside triphosphate pyrophosphorylase (ctp) (EC 3.6.1.8), encoded by WP_041335064.1.

Subsystem: Nucleotide Salvage Pathway